# Nucleotide metabolism > pyrimidines > salvage pathway > uridine/cytidine kinase (UCK)

Organism: Magnolia biondii
Source: MapMan bin assignment (PLAZA 5.0)

Genes assigned to this bin (5):
MBI10_g08623_MAGBIO, MBI14_g29294_MAGBIO, MBI07_g15326_MAGBIO, MBI10_g39499_MAGBIO, MBI10_g45354_MAGBIO

Identifier: 6.2.2.1
Parent bin: Nucleotide metabolism > pyrimidines > salvage pathway
